One subsystem of AGORA2 Lactobacillus mali KCTC 3596 DSM 20444, a genome-scale metabolic model of Lactobacillus mali KCTC 3596 DSM 20444, version 2.01: 15 reactions and 5 genes.
Reactions are grouped by the subsystem they have in other AGORA2 strains.

1. 1,4-beta-D-Glucan glucohydrolase, EC 3.2.1.21
   cellobiose + H2O -> 2 D-glucose  (cytoplasm)
   Genes: FD00_RS08910

2. beta-glucosidase (methyl-alpha-D-glucoside), EC 3.2.1.21
   H2O + alpha-Methyl-D-glucoside <-> D-glucose + methanol  (cytoplasm)
   Genes: FD00_RS08910

3. beta-glucosidase, EC 3.2.1.21
   H2O + beta-Methylglucoside <-> D-glucose + methanol  (cytoplasm)
   Genes: FD00_RS08910

4. Maltodextrin glucosidase (dextrin), EC 3.2.1.20
   Dextrin + 5 H2O -> 6 D-glucose  (cytoplasm)
   Genes: FD00_RS06665

5. beta-fructofuranosidase, EC 3.2.1.26
   H2O + Sucrose 6-phosphate -> D-Fructose + D-Glucose 6-phosphate  (cytoplasm)
   Genes: FD00_RS09300

6. Isomaltose 6-alpha-D-glucanohydrolase, EC 3.2.1.10
   H2O + Isomaltose, Brachiose -> 2 D-glucose  (cytoplasm)
   Genes: FD00_RS06665

7. Maltodextrin glucosidase (maltoheptaose), EC 3.2.1.1
   H2O + maltoheptaose -> D-glucose + Maltohexaose  (cytoplasm)
   Genes: FD00_RS06665

8. Maltodextrin glucosidase (maltohexaose), EC 3.2.1.1
   H2O + Maltohexaose -> D-glucose + maltopentaose  (cytoplasm)
   Genes: FD00_RS06665

9. Maltodextrin glucosidase (maltopentaose), EC 3.2.1.1
   H2O + maltopentaose -> D-glucose + Maltotetraose  (cytoplasm)
   Genes: FD00_RS06665

10. Maltodextrin glucosidase (maltotetraose), EC 3.2.1.1
   H2O + Maltotetraose -> D-glucose + maltotriose  (cytoplasm)
   Genes: FD00_RS06665

11. Maltodextrin Glucosidase (Maltotriose), EC 3.2.1.20
   H2O + maltotriose -> D-glucose + Maltose  (cytoplasm)
   Genes: FD00_RS06665

12. 4-alpha-D-glucosyltransferase (dephosphorylating), irreversible, EC 2.7.7.33
   Maltose + 2 phosphate -> 2 D-Glucose 1-phosphate + H2O  (cytoplasm)

13. Alpha-Glucosidase, EC 3.2.1.20
   H2O + Maltose -> 2 D-glucose  (cytoplasm)
   Genes: FD00_RS06665

14. maltose O-acetyltransferase, EC 2.3.1.79
   Acetyl-CoA + Maltose <-> Acetyl-maltose + CoA  (cytoplasm)
   Genes: FD00_RS08630

15. trehalose-6-phosphate hydrolase, EC 3.2.1.93
   H2O + alpha,alpha-Trehalose 6-phosphate -> D-Glucose 6-phosphate + D-glucose  (cytoplasm)
   Genes: FD00_RS06335

Subsystem: Starch and sucrose metabolism